Menaquinone biosynthesis in Streptomyces xiamenensis

Class: Quinol/quinone metabolism. Proteins placed by automatic annotation (unreviewed entries).

Sub-pathway: menaquinol from 1,4-dihydroxy-2-naphthoate
Step 2 of 2: demethylmenaquinone methyltransferase (EC 2.1.1.163). Genes: menG (SXIM_22090, A0A0F7FTK9)
  a 2-demethylmenaquinol + S-adenosyl-L-methionine = a menaquinol + S-adenosyl-L-homocysteine + H(+) [RHEA:42640]

Not placed at a step:
Member: futalosine hydrolase (EC 3.2.2.26). Genes: mqnB (SXIM_32090, A0A0F7FVU7)
  futalosine + H2O = dehypoxanthine futalosine + hypoxanthine [RHEA:25904]
Member: aminodeoxyfutalosine synthase (EC 2.5.1.120). Genes: mqnE (SXIM_22210, A0A0F7FTL9)
  3-[(1-carboxyvinyl)-oxy]benzoate + S-adenosyl-L-methionine + H2O = 6-amino-6-deoxyfutalosine + hydrogencarbonate + L-methionine + H(+) [RHEA:33075]
Member: cyclic dehypoxanthinyl futalosine synthase (EC 1.21.98.1). Genes: mqnC (SXIM_22120, A0A0F7CNW0)
  dehypoxanthine futalosine + S-adenosyl-L-methionine = cyclic dehypoxanthinylfutalosinate + 5'-deoxyadenosine + L-methionine + H(+) [RHEA:33083]
Member: 5,8-dihydroxy-2-naphthoate synthase (EC 4.1.99.29). Genes: mqnD (SXIM_32080, A0A0F7FWD4)
  cyclic dehypoxanthinylfutalosinate = 1,4-dihydroxy-6-naphthoate + dihydroxyacetone [RHEA:33087]
Member: chorismate dehydratase (EC 4.2.1.151). Genes: mqnA (SXIM_22140, A0A0F7FTZ8)
  chorismate = 3-[(1-carboxyvinyl)-oxy]benzoate + H2O [RHEA:40051]
Other members. Genes: SXIM_51320 (A0A0F7CQJ4), SXIM_38480 (A0A0F7FYS5)
